Organism: Streptococcus cuniculipharyngis. Proteins placed by automatic annotation (unreviewed entries).

Sub-pathway: nicotinate D-ribonucleotide from nicotinate
Step 1 of 1: nicotinate phosphoribosyltransferase (EC 6.3.4.21). Genes: FRX57_04090 (A0A5C5SE13)
  5-phospho-alpha-D-ribose 1-diphosphate + nicotinate + ATP + H2O = nicotinate beta-D-ribonucleotide + ADP + phosphate + diphosphate [RHEA:36163]

Sub-pathway: deamido-NAD(+) from nicotinate D-ribonucleotide
Step 1 of 1: nicotinate-nucleotide adenylyltransferase (EC 2.7.7.18). Genes: nadD (FRX57_04435, A0A5C5SE46)
  nicotinate beta-D-ribonucleotide + ATP + H(+) = deamido-NAD(+) + diphosphate [RHEA:22860]

Sub-pathway: NAD(+) from deamido-NAD(+) (ammonia route)
Step 1 of 1: NAD(+) synthase (EC 6.3.1.5). Genes: nadE (FRX57_04085, A0A5C5SC21)
  deamido-NAD(+) + NH4(+) + ATP = AMP + diphosphate + NAD(+) + H(+) [RHEA:21188]

Pathway: NAD(+) biosynthesis (cofactor biosynthesis) in Streptococcus cuniculipharyngis.
